Organism: Selaginella moellendorffii
Source: MapMan bin assignment (PLAZA 5.0)

Genes assigned to this bin (3):
- SMO259G0036
- SMO351G0372
- SMO174G0225

MapMan bin: Photosynthesis > photophosphorylation > pseudo-cyclic electron flow > flavodiiron protein heterodimer > component FLVa
Identifier: 1.1.7.1.1
Parent bin: Photosynthesis > photophosphorylation > pseudo-cyclic electron flow > flavodiiron protein heterodimer
